TGF-beta receptor signaling
Organism: Bos taurus. WikiPathways WP560.
This pathway was inferred from Homo sapiens pathway WP560.gpml (WP560_r142367) with a 98.0% conversion rate.
Classified as: transforming growth factor-beta superfamily mediated signaling pathway; transforming growth factor-beta Smad dependent signaling pathway; signaling pathway

The Transforming growth factor beta (TGFβ) signaling pathway is involved in many cellular processes in both the adult organism and the developing embryo including cell growth, cell differentiation, apoptosis, cellular homeostasis and other cellular functions. In spite of the wide range of cellular processes that the TGFβ signaling pathway regulates, the process is relatively simple. TGFβ superfamily ligands bind to a type II receptor, which recruits and phosphorylates a type I receptor. The type I receptor then phosphorylates receptor-regulated SMADs (R-SMADs) which can now bind the coSMAD SMAD4. R-SMAD/coSMAD complexes accumulate in the nucleus where they act as transcription factors and participate in the regulation of target gene expression. (source: WikiPedia).


Proteins on this pathway have targeted assays available via the CPTAC Assay Portal.

Interactions (the order is not curated; it follows the arrows of the diagram):
1. ITGB6 -| LTBP1
2. LTBP1 -| TGFB1
3. (TGFB1, INHBA) -> TGFBR2
4. (TGFB1, INHBA) -> TGFBR1
5. TGFBR1 binds TGFBR2 (inhibited by (FKBP1A (LOC526524), BAMBI))
6. THBS1 -| LTBP1
7. FST -| INHBA
8. NOG -| BMP4
9. (TGFBR1, TGFBR2) binds (SMAD9, SMAD1, SMAD3, SMAD2, SMAD5) (promoted by ZFYVE9)
10. (TGFBR1, TGFBR2) modifies (SMAD9, SMAD1, SMAD3, SMAD2, SMAD5) (inhibited by (LEFTY1, LEFTY2); PMID 20621048)
11. bta-mir-302a (MIR302A) -> (LEFTY1, LEFTY2) (PMID 20621048)
12. ENG binds TGFBR1
13. ENG binds TGFBR3
14. WNT1 -> CTNNB1
15. CTNNB1 -> LEF1
16. LIF -> JAK1
17. JAK1 -> STAT3
18. TNF -> MAPK9
19. MAPK9 -> JUN
20. JUN -> FOS
21. TFE3 -> SERPINE1
22. IFNG -> STAT1
23. STAT1 -> SMAD7
24. TGFB1 -> SMAD2
25. SMAD2 -> SMAD6
26. SMAD2 -> SMAD7
27. BMP4 -> SMAD1
28. SMAD1 -> SMAD6
29. SMAD1 -> SMAD7
30. TNF -> NFKB1
31. NFKB1 -> SMAD7
32. EGF -> HRAS
33. HRAS -> MAPK3
34. HRAS -> (TGIF1, SKI, SKIL)
35. (TGIF1, SKI, SKIL) -| (EP300, CREBBP)

Also drawn, without a connecting line: SPP1; ZEB2; RUNX2; RUNX3; FOXH1; ZNF423

Genes and proteins (55): TGFBR3, ZEB2, TGFB1, SMAD9, JAK1, MAPK9, SMAD1, RUNX2, TGIF1, SKI, SMAD4, BMP4, TNF, FST, LOC526524, SPP1, WNT1, TGFBR2, THBS1, LIF, NOG, LEF1, ENG, SMAD6, SKIL, ZNF423, MAPK3, RUNX3, TGFBR1, NFKB1, SMAD3, BAMBI, EP300, SERPINE1, INHBA, LTBP1, SMAD2, STAT3, MIR302A, ZFYVE9, IFNG, JUN, SMAD7, FOXH1, HRAS, CTNNB1, FOS, TFE3, EGF, STAT1, CREBBP, SMAD5, ITGB6, LEFTY1, LEFTY2

Diagram labels: Ligands; Accessory receptor; Repressors; Rsmads; Co-smads; Cofactors; Co-Smads; Cofactor; R-Smads
Notes on components:
- THBS1: there are 5 types of tsp
References:
- Massague J et al. (2000) TGFbeta signaling in growth control, cancer, and heritable disorders. Cell. PMID 11057902
- Ivey KN et al. (2010) MicroRNAs as regulators of differentiation and cell fate decisions. Cell Stem Cell. PMID 20621048
- Massague J (2000) How cells read TGF-beta signals. Nat Rev Mol Cell Biol. PMID 11252892